Organism: Homo sapiens

Components:
- ZNF121 (Zinc finger protein 121, UniProt P58317)
- ATAD2 (ATPase family AAA domain-containing protein 2, UniProt Q6PL18)
- PATZ1 (POZ-, AT hook-, and zinc finger-containing protein 1, UniProt Q9HBE1)

hu.MAP: huMAP3_11717.1
Evidence: machine learning method evidence used in automatic assertion (ECO:0008004)

Complex: Predicted complex ATAD2-PATZ1-ZNF121
Complex Portal accession: CPX-17263